Tetrahydrofolate interconversion in Phormidium nigroviride PCC 7112

Class: One-carbon metabolism. Proteins placed by automatic annotation (unreviewed entries).

Member: glycine hydroxymethyltransferase (EC 2.1.2.1). Genes: glyA (Osc7112_2372, K9VFT5)
  (6R)-5,10-methylene-5,6,7,8-tetrahydrofolate + glycine + H2O = (6S)-5,6,7,8-tetrahydrofolate + L-serine [RHEA:15481]
Member: methylenetetrahydrofolate reductase (NADH) (EC 1.5.1.54); methylenetetrahydrofolate reductase [NAD(P)H] (EC 1.5.1.20). Genes: Osc7112_3663 (K9VKI9)
  (6S)-5-methyl-5,6,7,8-tetrahydrofolate + NAD(+) = (6R)-5,10-methylene-5,6,7,8-tetrahydrofolate + NADH + H(+) [RHEA:19821]
Member: methenyltetrahydrofolate cyclohydrolase (EC 3.5.4.9); methylenetetrahydrofolate dehydrogenase (NADP(+)) (EC 1.5.1.5). Genes: folD (Osc7112_5298, K9VPY2)
  (6R)-5,10-methenyltetrahydrofolate + H2O = (6R)-10-formyltetrahydrofolate + H(+) [RHEA:23700]
  (6R)-5,10-methylene-5,6,7,8-tetrahydrofolate + NADP(+) = (6R)-5,10-methenyltetrahydrofolate + NADPH [RHEA:22812]
